Organism: Besnoitia besnoiti. Proteins placed by automatic annotation (unreviewed entries).

Other members. Genes: BESB_068130 (A0A2A9MH84)

Pathway: FMN biosynthesis (cofactor biosynthesis) in Besnoitia besnoiti.
